L-tyrosine biosynthesis in Streptomyces oceani

Class: Amino-acid biosynthesis. Proteins placed by automatic annotation (unreviewed entries).

Sub-pathway: (4-hydroxyphenyl)pyruvate from prephenate (NAD(+) route)
Step 1 of 1: prephenate dehydrogenase (EC 1.3.1.12). Genes: AN216_12970 (A0A1E7KGZ5)
  prephenate + NAD(+) = 3-(4-hydroxyphenyl)pyruvate + CO2 + NADH [RHEA:13869]
